Organism: Ellagibacter isourolithinifaciens. Proteins placed by automatic annotation (unreviewed entries).

Sub-pathway: dUMP from dCTP (dUTP route)
Step 2 of 2: dUTP diphosphatase (EC 3.6.1.23). Genes: dut (F8C90_00845, A0A6N6NRL0)
  dUTP + H2O = dUMP + diphosphate + H(+) [RHEA:10248]

Pathway: dUMP biosynthesis (pyrimidine metabolism) in Ellagibacter isourolithinifaciens.
